Gut microbiome atlas model msp_0057: Primary bile acid biosynthesis
Organism: Roseburia sp. CAG:45 & sp. 2789STDY5608886 (metagenomic species pangenome msp_0057)
4 reactions.
The model file names no subsystems; reactions are grouped by the subsystem or pathway that their identifiers have in BiGG, VMH, KEGG or MetaCyc, so a group may be only a fragment of its pathway.

1. Taurocholate amidohydrolase, EC 3.5.1.24
   H2O + Taurocholate ⇌ Taurine + Cholate  (cytosol)

2. chenodeoxycholoyltaurine amidohydrolase, EC 3.5.1.24, 3.5.1.74
   H2O + Taurochenodeoxycholate ⇌ Taurine + Chenodiol  (cytosol)

3. Glycochenodeoxycholate amidohydrolase, EC 3.5.1.24
   H2O + Glycochenodeoxycholate ⇌ Glycine + Chenodiol  (cytosol)

4. Glycocholate amidohydrolase, EC 3.5.1.24
   H2O + Glycocholate ⇌ Glycine + Cholate  (cytosol)